# Lysine degradation - Hydrogenovibrio marinus
KEGG pathway hmar00310
Organism: Hydrogenovibrio marinus (Prokaryotes > Bacteria > other Gammaproteobacteria > Hydrogenovibrio)
The steps and any description are KEGG's general ones. This genome's genes are matched to them by orthology.
Class: Metabolism > Amino acid metabolism

[Reactions]
- 5-Oxopentanoate <=> Glutarate. 5-Oxopentanoate + NAD+ + H2O <=> Glutarate + NADH + H+ (R02401, EC 1.2.1.20). Catalysed by succinate-semialdehyde dehydrogenase / glutarate-semialdehyde dehydrogenase: HVMH_2008.
- Enzyme N6-(dihydrolipoyl)lysine => Enzyme N6-(lipoyl)lysine. Enzyme N6-(dihydrolipoyl)lysine + NAD+ <=> Enzyme N6-(lipoyl)lysine + NADH + H+ (R07618, EC 1.8.1.4). Catalysed by dihydrolipoyl dehydrogenase: lpdA (HVMH_1390), HVMH_1613.
- D-Lysine <=> 6-Amino-2-oxohexanoate. D-Lysine + 2-Oxo acid <=> 6-Amino-2-oxohexanoate + D-Amino acid (R02851, EC 2.6.1.21). Catalysed by D-alanine transaminase: HVMH_1854.

[Compounds on the reference map, across all species]
Acetyl-CoA; 2-Oxoglutarate; Glycine; Succinate; L-Lysine; Thiamin diphosphate; Butanoyl-CoA; Acetoacetate; 2-Oxoadipate; Acetoacetyl-CoA; L-Pipecolate; 5-Aminopentanoate; N6-(L-1,3-Dicarboxypropyl)-L-lysine; (S)-2,3,4,5-Tetrahydropyridine-2-carboxylate; Carnitine; Glutarate; Glutaryl-CoA; D-Lysine; Crotonoyl-CoA; L-2-Aminoadipate; 5-Aminopentanamide; (R)-2-Hydroxyglutarate; (3S)-3,6-Diaminohexanoate; (S)-3-Hydroxybutanoyl-CoA; 4-Trimethylammoniobutanal; 4-Trimethylammoniobutanoate; (3S,5S)-3,5-Diaminohexanoate; Procollagen 5-hydroxy-L-lysine; (3S)-3-Hydroxy-N6,N6,N6-trimethyl-L-lysine; Cadaverine; Protein lysine; N6-Acetyl-L-lysine; 5-Acetamidopentanoate; (S)-2-Hydroxyglutarate; 6-Amino-2-oxohexanoate; 5-Oxopentanoate; 5-Phosphooxy-L-lysine; (S)-5-Amino-3-oxohexanoic acid; N6,N6,N6-Trimethyl-L-lysine; D-Lysopine; L-2-Aminoadipate 6-semialdehyde; Delta1-Piperideine-2-carboxylate; 5-(D-Galactosyloxy)-L-lysine-procollagen; (2R,5S)-2,5-Diaminohexanoate; L-3-Aminobutyryl-CoA; Protein N6-methyl-L-lysine; Protein N6,N6-dimethyl-L-lysine; Protein N6,N6,N6-trimethyl-L-lysine; 6-Acetamido-2-oxohexanoate; 2-Amino-5-oxohexanoate; [Dihydrolipoyllysine-residue succinyltransferase] S-glutaryldihydrolipoyllysine; 5-Aminopentanal; Enzyme N6-(lipoyl)lysine; Enzyme N6-(dihydrolipoyl)lysine; L-Hydroxylysine; 4-Carboxy-1-hydroxybutyryl-ThPP

[Related pathways]
- Citrate cycle (TCA cycle); Lysine biosynthesis; Biotin metabolism
